Organism: Trichloromonas acetexigens. Proteins placed by automatic annotation (unreviewed entries).

Sub-pathway: L-serine from 3-phospho-D-glycerate
Step 1 of 3: phosphoglycerate dehydrogenase (EC 1.1.1.95); 2-oxoglutarate reductase (EC 1.1.1.399). Genes: FL622_06600 (A0A550JGB9), FL622_03685 (A0A550JJ48)
  (2R)-3-phosphoglycerate + NAD(+) = 3-phosphooxypyruvate + NADH + H(+) [RHEA:12641]
  (R)-2-hydroxyglutarate + NAD(+) = 2-oxoglutarate + NADH + H(+) [RHEA:49612]
Step 3 of 3: phosphoserine phosphatase (EC 3.1.3.3). Genes: serB (FL622_12595, A0A550J966)
  O-phospho-L-serine + H2O = L-serine + phosphate [RHEA:21208]
  O-phospho-D-serine + H2O = D-serine + phosphate [RHEA:24873]

Pathway: L-serine biosynthesis (amino-acid biosynthesis) in Trichloromonas acetexigens.
